Dimethylallyl diphosphate biosynthesis in Wallemia mellicola CBS 633.66

Class: Isoprenoid biosynthesis. Proteins placed by automatic annotation (unreviewed entries).

Sub-pathway: dimethylallyl diphosphate from isopentenyl diphosphate
Step 1 of 1: isopentenyl-diphosphate Delta-isomerase (EC 5.3.3.2). Genes: WALSEDRAFT_60718 (I4YA29)
  isopentenyl diphosphate = dimethylallyl diphosphate [RHEA:23284]
